AMP biosynthesis via salvage pathway in Halococcus thailandensis JCM 13552

Class: Purine metabolism. Proteins placed by automatic annotation (unreviewed entries).

Sub-pathway: AMP from ADP
Step 1 of 1: adenylate kinase (EC 2.7.4.3). Genes: adk (C451_13336, M0N1J4)
  AMP + ATP = 2 ADP [RHEA:12973]
